parathyroid adenoma
Mus musculus, Rat Genome Database disease ontology annotations

A parathyroid gland benign neoplam that is located in the parathyroid.

Identifier: DOID:7608
Synonyms: adenoma of parathyroid; adenoma of the parathyroid gland; parathyroid adenomas
Parent terms: is a parathyroid gland benign neoplasm; is a adenoma
Evidence codes: ISO sequence orthology

Genes annotated directly (2):
- Cdc73 (cell division cycle 73, Paf1/RNA polymerase II complex component): ISO from ClinVar PMID:12434154
- Men1 (multiple endocrine neoplasia 1): ISO from ClinVar PMID:12016472
